AGORA2 Proteus vulgaris CSUR P1868: Tyrosine metabolism
Organism: Proteus vulgaris CSUR P1868
3 reactions and 6 genes.
Reactions are grouped by the subsystem they have in other AGORA2 strains.

1. prephenate dehydrogenase (PPND), EC 1.3.1.12
   Nicotinamide adenine dinucleotide + Prephenate -> 3-(4-hydroxyphenyl)pyruvate + Carbon dioxide + Nicotinamide adenine dinucleotide - reduced  (cytoplasm)
   Genes: Proteus_vulgaris_CSUR_P1868__.RAST.CDS.3608

2. Tyrosine Transaminase (TYRTA), EC 2.6.1.1, 2.6.1.5, 2.6.1.57, 2.6.1.9
   2-Oxoglutarate + L-tyrosine <-> 3-(4-hydroxyphenyl)pyruvate + L-glutamate  (cytoplasm)
   Genes: Proteus_vulgaris_CSUR_P1868__.RAST.CDS.3080 or Proteus_vulgaris_CSUR_P1868__.RAST.CDS.3079 or Proteus_vulgaris_CSUR_P1868__.RAST.CDS.2119 or Proteus_vulgaris_CSUR_P1868__.RAST.CDS.3683 or (unknown gene and Proteus_vulgaris_CSUR_P1868__.RAST.CDS.2191)

3. PrephenateNADP+ oxidoreductase(decarboxylating) (PPND2), EC 1.3.1.13
   Nicotinamide adenine dinucleotide phosphate + Prephenate -> 3-(4-hydroxyphenyl)pyruvate + Carbon dioxide + Nicotinamide adenine dinucleotide phosphate - reduced  (cytoplasm)
   Genes: Proteus_vulgaris_CSUR_P1868__.RAST.CDS.3608

Genes: Proteus_vulgaris_CSUR_P1868__.RAST.CDS.3608, Proteus_vulgaris_CSUR_P1868__.RAST.CDS.3080, Proteus_vulgaris_CSUR_P1868__.RAST.CDS.3079, Proteus_vulgaris_CSUR_P1868__.RAST.CDS.2119, Proteus_vulgaris_CSUR_P1868__.RAST.CDS.3683, Proteus_vulgaris_CSUR_P1868__.RAST.CDS.2191